Pathway: Purine metabolism - Sphingopyxis terrae subsp. terrae
KEGG pathway ster00230
Organism: Sphingopyxis terrae subsp. terrae (Prokaryotes > Bacteria > Alphaproteobacteria > Sphingopyxis)
Genes are placed on KEGG's reference pathway by orthology. The organism may not use every step.
Class: Metabolism > Nucleotide metabolism

De novo purine biosynthesis, PRPP + glutamine => IMP (module M00048, complete in this genome)
1) 5-Phospho-alpha-D-ribose 1-diphosphate + L-Glutamine => 5-Phosphoribosylamine. 5-Phosphoribosylamine + Diphosphate + L-Glutamate <=> L-Glutamine + 5-Phospho-alpha-D-ribose 1-diphosphate + H2O (R01072, EC 2.4.2.14). Catalysed by amidophosphoribosyltransferase: AOA14_14910.
2) 5-Phosphoribosylamine => 5'-Phosphoribosylglycinamide. ATP + 5-Phosphoribosylamine + Glycine <=> ADP + Orthophosphate + 5'-Phosphoribosylglycinamide (R04144, EC 6.3.4.13). Catalysed by phosphoribosylamine---glycine ligase: AOA14_10275.
3) 5'-Phosphoribosylglycinamide => 5'-Phosphoribosyl-N-formylglycinamide. 10-Formyltetrahydrofolate + 5'-Phosphoribosylglycinamide <=> Tetrahydrofolate + 5'-Phosphoribosyl-N-formylglycinamide (R04325, EC 2.1.2.2). Catalysed by phosphoribosylglycinamide formyltransferase 1: AOA14_17855. Alternatively: Formate + ATP + 5'-Phosphoribosylglycinamide <=> ADP + Orthophosphate + 5'-Phosphoribosyl-N-formylglycinamide (R06974, EC 6.3.1.21). Catalysed by phosphoribosylglycinamide formyltransferase 2: purT (AOA14_11690).
4) 5'-Phosphoribosyl-N-formylglycinamide => 2-(Formamido)-N1-(5'-phosphoribosyl)acetamidine. ATP + 5'-Phosphoribosyl-N-formylglycinamide + L-Glutamine + H2O <=> ADP + Orthophosphate + 2-(Formamido)-N1-(5'-phosphoribosyl)acetamidine + L-Glutamate (R04463, EC 6.3.5.3). Catalysed by phosphoribosylformylglycinamidine synthase subunit PurS: AOA14_11160; phosphoribosylformylglycinamidine synthase subunit PurQ / glutaminase: AOA14_11165; phosphoribosylformylglycinamidine synthase subunit PurL: AOA14_02835.
5) 2-(Formamido)-N1-(5'-phosphoribosyl)acetamidine => Aminoimidazole ribotide. ATP + 2-(Formamido)-N1-(5'-phosphoribosyl)acetamidine <=> ADP + Orthophosphate + Aminoimidazole ribotide (R04208, EC 6.3.3.1). Catalysed by phosphoribosylformylglycinamidine cyclo-ligase: AOA14_17850.
6) Aminoimidazole ribotide => 5-Carboxyamino-1-(5-phospho-D-ribosyl)imidazole. ATP + Aminoimidazole ribotide + HCO3- <=> ADP + Orthophosphate + 5-Carboxyamino-1-(5-phospho-D-ribosyl)imidazole (R07404, EC 6.3.4.18). Catalysed by 5-(carboxyamino)imidazole ribonucleotide synthase: AOA14_10555.
7) 5-Carboxyamino-1-(5-phospho-D-ribosyl)imidazole <=> 1-(5-Phospho-D-ribosyl)-5-amino-4-imidazolecarboxylate (R07405, EC 5.4.99.18). Catalysed by 5-(carboxyamino)imidazole ribonucleotide mutase: purE (AOA14_10560).
8) 1-(5-Phospho-D-ribosyl)-5-amino-4-imidazolecarboxylate <=> 1-(5'-Phosphoribosyl)-5-amino-4-(N-succinocarboxamide)-imidazole. ATP + 1-(5-Phospho-D-ribosyl)-5-amino-4-imidazolecarboxylate + L-Aspartate <=> ADP + Orthophosphate + 1-(5'-Phosphoribosyl)-5-amino-4-(N-succinocarboxamide)-imidazole (R04591, EC 6.3.2.6). Catalysed by phosphoribosylaminoimidazole-succinocarboxamide synthase: AOA14_02400.
9) 1-(5'-Phosphoribosyl)-5-amino-4-(N-succinocarboxamide)-imidazole <=> 1-(5'-Phosphoribosyl)-5-amino-4-imidazolecarboxamide. 1-(5'-Phosphoribosyl)-5-amino-4-(N-succinocarboxamide)-imidazole <=> Fumarate + 1-(5'-Phosphoribosyl)-5-amino-4-imidazolecarboxamide (R04559, EC 4.3.2.2). Catalysed by adenylosuccinate lyase: AOA14_15780.
10) 1-(5'-Phosphoribosyl)-5-amino-4-imidazolecarboxamide => 1-(5'-Phosphoribosyl)-5-formamido-4-imidazolecarboxamide. 10-Formyltetrahydrofolate + 1-(5'-Phosphoribosyl)-5-amino-4-imidazolecarboxamide <=> Tetrahydrofolate + 1-(5'-Phosphoribosyl)-5-formamido-4-imidazolecarboxamide (R04560, EC 2.1.2.3). Catalysed by phosphoribosylaminoimidazolecarboxamide formyltransferase / IMP cyclohydrolase: purH (AOA14_08960).
11) 1-(5'-Phosphoribosyl)-5-formamido-4-imidazolecarboxamide <=> IMP. IMP + H2O <=> 1-(5'-Phosphoribosyl)-5-formamido-4-imidazolecarboxamide (R01127, EC 3.5.4.10). Catalysed by phosphoribosylaminoimidazolecarboxamide formyltransferase / IMP cyclohydrolase: purH.

Guanine ribonucleotide biosynthesis, IMP => GDP,GTP (module M00050, complete in this genome)
1) IMP => Xanthosine 5'-phosphate. IMP + NAD+ + H2O <=> Xanthosine 5'-phosphate + NADH + H+ (R01130, EC 1.1.1.205). Catalysed by IMP dehydrogenase: AOA14_18175.
2) Xanthosine 5'-phosphate => GMP. ATP + Xanthosine 5'-phosphate + Ammonia <=> AMP + Diphosphate + GMP (R01230, EC 6.3.5.2). Catalysed by GMP synthase (glutamine-hydrolysing): guaA (AOA14_11845). Alternatively: ATP + Xanthosine 5'-phosphate + L-Glutamine + H2O <=> AMP + Diphosphate + GMP + L-Glutamate (R01231, EC 6.3.5.2). Catalysed by GMP synthase (glutamine-hydrolysing): guaA.
3) GMP <=> GDP. ATP + GMP <=> ADP + GDP (R00332, EC 2.7.4.8). Catalysed by guanylate kinase: AOA14_09050.
4) GDP <=> GTP. ATP + GDP <=> ADP + GTP (R00330, EC 2.7.4.6). Catalysed by nucleoside-diphosphate kinase: ndk (AOA14_17870).

Adenine ribonucleotide biosynthesis, IMP => ADP,ATP (module M00049, complete in this genome)
1) IMP => N6-(1,2-Dicarboxyethyl)-AMP. GTP + IMP + L-Aspartate <=> GDP + Orthophosphate + N6-(1,2-Dicarboxyethyl)-AMP (R01135, EC 6.3.4.4). Catalysed by adenylosuccinate synthase: AOA14_00550, AOA14_11620.
2) N6-(1,2-Dicarboxyethyl)-AMP => AMP. N6-(1,2-Dicarboxyethyl)-AMP <=> Fumarate + AMP (R01083, EC 4.3.2.2). Catalysed by adenylosuccinate lyase: AOA14_15780.
3) AMP <=> ADP. ATP + AMP <=> 2 ADP (R00127, EC 2.7.4.3). Catalysed by adenylate kinase: AOA14_07800.
4) ADP <=> ATP. ATP + NDP <=> ADP + Nucleoside triphosphate (R00331, EC 2.7.4.6). Catalysed by nucleoside-diphosphate kinase: ndk.

Deoxyribonucleotide biosynthesis, ADP/GDP/CDP/UDP => dATP/dGTP/dCTP/dUTP (module M00053, complete in this genome)
1) ADP => dADP. dADP + Thioredoxin disulfide + H2O <=> Thioredoxin + ADP (R02017, EC 1.17.4.1). Catalysed by ribonucleoside-diphosphate reductase alpha chain: AOA14_03240; ribonucleoside-diphosphate reductase beta chain: AOA14_03250.
2) dADP <=> dATP. ATP + dADP <=> ADP + dATP (R01137, EC 2.7.4.6). Catalysed by nucleoside-diphosphate kinase: ndk.
3) New starting compound: GDP => dGDP. dGDP + Thioredoxin disulfide + H2O <=> GDP + Thioredoxin (R02019, EC 1.17.4.1). Catalysed by ribonucleoside-diphosphate reductase alpha chain: AOA14_03240; ribonucleoside-diphosphate reductase beta chain: AOA14_03250.
4) dGDP <=> dGTP. ATP + dGDP <=> ADP + dGTP (R01857, EC 2.7.4.6). Catalysed by nucleoside-diphosphate kinase: ndk.
5) New starting compound: CDP => dCDP. dCDP + Thioredoxin disulfide + H2O <=> Thioredoxin + CDP (R02024, EC 1.17.4.1). Catalysed by ribonucleoside-diphosphate reductase alpha chain: AOA14_03240; ribonucleoside-diphosphate reductase beta chain: AOA14_03250.
6) dCDP => dCTP. ATP + dCDP <=> ADP + dCTP (R02326, EC 2.7.4.6). Catalysed by nucleoside-diphosphate kinase: ndk.
7) New starting compound: UDP => dUDP. dUDP + Thioredoxin disulfide + H2O <=> Thioredoxin + UDP (R02018, EC 1.17.4.1). Catalysed by ribonucleoside-diphosphate reductase alpha chain: AOA14_03240; ribonucleoside-diphosphate reductase beta chain: AOA14_03250.
8) dUDP => dUTP. ATP + dUDP <=> ADP + dUTP (R02331, EC 2.7.4.6). Catalysed by nucleoside-diphosphate kinase: ndk.

Adenine ribonucleotide degradation, AMP => Urate (module M00958, partly present)
1) AMP => IMP. Reaction R00181. No gene is listed for this step.
2) IMP => Inosine. IMP + H2O <=> Inosine + Orthophosphate (R01126, EC 3.1.3.5). Catalysed by 5'/3'-nucleotidase: AOA14_12635.
3) From the substrate of step 1: AMP => Adenosine. AMP + H2O <=> Adenosine + Orthophosphate (R00183, EC 3.1.3.5). Catalysed by 5'/3'-nucleotidase: AOA14_12635.
4) Adenosine => Inosine. Adenosine + H2O <=> Inosine + Ammonia (R01560, EC 3.5.4.4). Catalysed by purine-nucleoside/S-methyl-5'-thioadenosine phosphorylase / adenosine deaminase: AOA14_12215.
5) Inosine <=> Hypoxanthine. Inosine + Orthophosphate <=> Hypoxanthine + alpha-D-Ribose 1-phosphate (R01863, EC 2.4.2.1). Catalysed by purine-nucleoside/S-methyl-5'-thioadenosine phosphorylase / adenosine deaminase: AOA14_12215.
6) Hypoxanthine => Xanthine. Reaction R01768 or R01769. No gene is listed for this step.
7) Xanthine => Urate. Reaction R02103 or R02107. No gene is listed for this step.

Guanine ribonucleotide degradation, GMP => Urate (module M00959, partly present)
1) GMP => Guanosine. GMP + H2O <=> Guanosine + Orthophosphate (R01227, EC 3.1.3.5). Catalysed by 5'/3'-nucleotidase: AOA14_12635.
2) Guanosine <=> Guanine. Guanosine + Orthophosphate <=> Guanine + alpha-D-Ribose 1-phosphate (R02147, EC 2.4.2.1). Catalysed by purine-nucleoside/S-methyl-5'-thioadenosine phosphorylase / adenosine deaminase: AOA14_12215.
3) Guanine => Xanthine. Reaction R01676. No gene is listed for this step.
4) Xanthine => Urate. Reaction R02103 or R02107. No gene is listed for this step.

Further reactions
- D-Ribose 5-phosphate => 5-Phospho-alpha-D-ribose 1-diphosphate. ATP + D-Ribose 5-phosphate <=> AMP + 5-Phospho-alpha-D-ribose 1-diphosphate (R01049, EC 2.7.6.1). Catalysed by ribose-phosphate pyrophosphokinase: AOA14_07715.
- 1-(5'-Phosphoribosyl)-5-amino-4-imidazolecarboxamide <=> 5-Amino-4-imidazolecarboxyamide. 1-(5'-Phosphoribosyl)-5-amino-4-imidazolecarboxamide + Diphosphate <=> 5-Amino-4-imidazolecarboxyamide + 5-Phospho-alpha-D-ribose 1-diphosphate (R04378, EC 2.4.2.7). Catalysed by adenine phosphoribosyltransferase: AOA14_17040.
- AMP => Adenine. AMP + H2O <=> Adenine + D-Ribose 5-phosphate (R00182, EC 3.2.2.4). Catalysed by AMP nucleosidase: AOA14_02695.
- Adenine => Hypoxanthine. Adenine + H2O <=> Hypoxanthine + Ammonia (R01244, EC 3.5.4.2). Catalysed by adenine deaminase: AOA14_05745.
- dAMP <=> dADP. ATP + dAMP <=> ADP + dADP (R01547, EC 2.7.4.3). Catalysed by adenylate kinase: AOA14_07800.
- dAMP <=> Deoxyadenosine. dAMP + H2O <=> Deoxyadenosine + Orthophosphate (R02088, EC 3.1.3.5). Catalysed by 5'/3'-nucleotidase: AOA14_12635.
- AMP <=> Adenine. AMP + Diphosphate <=> Adenine + 5-Phospho-alpha-D-ribose 1-diphosphate (R00190, EC 2.4.2.7). Catalysed by adenine phosphoribosyltransferase: AOA14_17040.
- Adenosine <=> Adenine. Adenosine + Orthophosphate <=> Adenine + alpha-D-Ribose 1-phosphate (R01561, EC 2.4.2.1). Catalysed by purine-nucleoside/S-methyl-5'-thioadenosine phosphorylase / adenosine deaminase: AOA14_12215.
- Xanthosine 5'-phosphate => Xanthosine. Xanthosine 5'-phosphate + H2O <=> Xanthosine + Orthophosphate (R02719, EC 3.1.3.5). Catalysed by 5'/3'-nucleotidase: AOA14_12635.
- Carbamoyl phosphate => HCO3- + Ammonia. ATP + Ammonia + HCO3- <=> ADP + Carbamoyl phosphate + H2O (R00150, EC 2.7.2.2). Catalysed by carbamate kinase: AOA14_07450.
- ATP => AMP. ATP + H2O <=> AMP + Diphosphate (R00087, EC 3.6.1.9). Catalysed by nucleoside triphosphate diphosphatase: mazG (AOA14_15505).
- ATP => 3',5'-Cyclic AMP. ATP <=> 3',5'-Cyclic AMP + Diphosphate (R00089, EC 4.6.1.1). Catalysed by adenylate cyclase: AOA14_13085.
- 3',5'-Cyclic AMP => AMP. 3',5'-Cyclic AMP + H2O <=> AMP (R00191, EC 3.1.4.53). Catalysed by 3',5'-cyclic-AMP phosphodiesterase: AOA14_13050.
- dGTP => dGMP. dGTP + H2O <=> dGMP + Diphosphate (R01855, EC 3.6.1.-). Catalysed by XTP/dITP diphosphohydrolase: AOA14_00170.
- dGMP <=> Deoxyguanosine. dGMP + H2O <=> Deoxyguanosine + Orthophosphate (R01968, EC 3.1.3.5). Catalysed by 5'/3'-nucleotidase: AOA14_12635.
- dGMP <=> dGDP. ATP + dGMP <=> ADP + dGDP (R02090, EC 2.7.4.8). Catalysed by guanylate kinase: AOA14_09050.
- N6-Succino-2-amino-2'-deoxyadenylate => dZMP. N6-Succino-2-amino-2'-deoxyadenylate <=> dZMP + Fumarate (R12851, EC 4.3.2.2). Catalysed by adenylosuccinate lyase: AOA14_15780.
- dZMP => dZDP. dZMP + ATP <=> dZDP + ADP (R12852, EC 2.7.4.8). Catalysed by guanylate kinase: AOA14_09050.
- dZDP => dZTP. dZDP + ATP <=> dZTP + ADP (R12853, EC 2.7.4.6). Catalysed by nucleoside-diphosphate kinase: ndk.
- dGTP => Deoxyguanosine. dGTP + H2O <=> Deoxyguanosine + Triphosphate (R01856, EC 3.1.5.1). Catalysed by dGTPase: AOA14_01890.
- GTP => GMP. GTP + H2O <=> GMP + Diphosphate (R00426, EC 3.6.1.9). Catalysed by nucleoside triphosphate diphosphatase: mazG.
- GTP => Guanosine 3'-diphosphate 5'-triphosphate. ATP + GTP <=> AMP + Guanosine 3'-diphosphate 5'-triphosphate (R00429, EC 2.7.6.5). Catalysed by GTP diphosphokinase / guanosine-3',5'-bis(diphosphate) 3'-diphosphatase: AOA14_06735.
- Guanosine 3'-diphosphate 5'-triphosphate <=> Guanosine 3',5'-bis(diphosphate). Guanosine 3'-diphosphate 5'-triphosphate + H2O <=> Guanosine 3',5'-bis(diphosphate) + Orthophosphate (R03409, EC 3.6.1.11, 3.6.1.40). Catalysed by exopolyphosphatase / guanosine-5'-triphosphate,3'-diphosphate pyrophosphatase: AOA14_06210, AOA14_17830.
- Guanosine 3',5'-bis(diphosphate) <=> GDP. Guanosine 3',5'-bis(diphosphate) + H2O <=> GDP + Diphosphate (R00336, EC 3.1.7.2). Catalysed by GTP diphosphokinase / guanosine-3',5'-bis(diphosphate) 3'-diphosphatase: AOA14_06735.
- GTP => 3',5'-Cyclic GMP. GTP <=> 3',5'-Cyclic GMP + Diphosphate (R00434, EC 4.6.1.1). Catalysed by adenylate cyclase: AOA14_13085.
- IDP <=> ITP. ATP + IDP <=> ADP + ITP (R00722, EC 2.7.4.6). Catalysed by nucleoside-diphosphate kinase: ndk.
- ITP => IMP. ITP + H2O <=> IMP + Diphosphate (R00720, EC 3.6.1.66). Catalysed by XTP/dITP diphosphohydrolase: AOA14_00170; nucleoside triphosphate diphosphatase: mazG.
- ADP-ribose => D-Ribose 5-phosphate. ADP-ribose + H2O <=> AMP + D-Ribose 5-phosphate (R01054, EC 3.6.1.13, 3.6.1.-). Catalysed by ADP-ribose diphosphatase: AOA14_12725.
- XTP => Xanthosine 5'-phosphate. XTP + H2O <=> Xanthosine 5'-phosphate + Diphosphate (R02720, EC 3.6.1.66). Catalysed by XTP/dITP diphosphohydrolase: AOA14_00170.
- dIDP <=> dITP. ATP + dIDP <=> ADP + dITP (R03530, EC 2.7.4.6). Catalysed by nucleoside-diphosphate kinase: ndk.
- dITP => 2'-Deoxyinosine 5'-phosphate. dITP + H2O <=> 2'-Deoxyinosine 5'-phosphate + Diphosphate (R03531, EC 3.6.1.66). Catalysed by XTP/dITP diphosphohydrolase: AOA14_00170.
- 3'-AMP => Adenosine. 3'-AMP + H2O <=> Adenosine + Orthophosphate (R01562, EC 3.1.3.6). Catalysed by 5'/3'-nucleotidase: AOA14_12635.
- Guanosine 3'-phosphate => Guanosine. Guanosine 3'-phosphate + H2O <=> Guanosine + Orthophosphate (R02148, EC 3.1.3.6). Catalysed by 5'/3'-nucleotidase: AOA14_12635.
- Sulfate => Adenylyl sulfate. ATP + Sulfate <=> Diphosphate + Adenylyl sulfate (R00529, EC 2.7.7.4). Catalysed by bifunctional enzyme CysN/CysC: AOA14_15000; sulfate adenylyltransferase subunit 2: AOA14_14995.
- Adenylyl sulfate => 3'-Phosphoadenylyl sulfate. ATP + Adenylyl sulfate <=> ADP + 3'-Phosphoadenylyl sulfate (R00509, EC 2.7.1.25). Catalysed by bifunctional enzyme CysN/CysC: AOA14_15000.

Compounds on the reference map, across all species
ATP; ADP; CO2; Ammonia; AMP; GDP; Glycine; DNA; GTP; RNA; Glyoxylate; 3'-Phosphoadenylyl sulfate; Adenosine 3',5'-bisphosphate; Sulfate; L-Glutamine; ITP; Urea; IDP; D-Ribose 5-phosphate; 5-Phospho-alpha-D-ribose 1-diphosphate; IMP; dATP; GMP; Adenine; Carbamoyl phosphate; dADP; Oxalate; Adenosine; Adenylyl sulfate; Guanine; Hypoxanthine; dGTP; HCO3-; Inosine; ADP-ribose; Deoxyguanosine; dAMP; dGDP; dGMP; Urate; Xanthine; Guanosine; Allantoate; Deoxyadenosine; 3',5'-Cyclic AMP; (S)-Ureidoglycolate; alpha-D-Ribose 1-phosphate; Xanthosine 5'-phosphate; XTP; Oxalureate; 3',5'-Cyclic GMP; Guanosine 3',5'-bis(diphosphate); P1,P4-Bis(5'-adenosyl)tetraphosphate; P1,P4-Bis(5'-guanosyl) tetraphosphate; dIDP; dITP; 3'-AMP; Oxamate; Xanthosine; (S)-Ureidoglycine; (R)(-)-Allantoin; (S)-Allantoin; 2',3'-Cyclic AMP; N-Formiminoglycine; 5-Phosphoribosylamine; Aminoimidazole ribotide; Adenosine tetraphosphate; Inosine 5'-tetraphosphate; N6-(1,2-Dicarboxyethyl)-AMP; 5'-Phosphoribosylglycinamide; 5-Amino-4-imidazolecarboxyamide; 5'-Phosphoribosyl-N-formylglycinamide; P1,P4-Bis(5'-xanthosyl) tetraphosphate; Guanosine 3'-diphosphate 5'-triphosphate; 2-(Formamido)-N1-(5'-phosphoribosyl)acetamidine; 1-(5'-Phosphoribosyl)-5-amino-4-imidazolecarboxamide; 1-(5'-Phosphoribosyl)-5-formamido-4-imidazolecarboxamide; 1-(5-Phospho-D-ribosyl)-5-amino-4-imidazolecarboxylate; 1-(5'-Phosphoribosyl)-5-amino-4-(N-succinocarboxamide)-imidazole; 5-Aminoimidazole; Deoxyinosine; Urate-3-ribonucleoside; 5-Ureido-4-imidazole carboxylate; 5-Amino-4-imidazole carboxylate; Acetyl adenylate; Guanosine 3'-phosphate; 2',3'-Cyclic GMP; Imidazolone; 2'-Deoxyinosine 5'-phosphate; P1,P3-Bis(5'-adenosyl) triphosphate; 5'-Benzoylphosphoadenosine; 5'-Butyrylphosphoinosine; 5-Hydroxyisourate; 5-Hydroxy-2-oxo-4-ureido-2,5-dihydro-1H-imidazole-5-carboxylate; 5-Carboxyamino-1-(5-phospho-D-ribosyl)imidazole; N6-Succino-2-amino-2'-deoxyadenylate; dZMP; dZDP; dZTP; 8-Hydroxyadenine; 2,8-Dihydroxyadenine

Modules complete in this genome
- De novo purine biosynthesis, PRPP + glutamine => IMP (M00048)
- Adenine ribonucleotide biosynthesis, IMP => ADP,ATP (M00049)
- Guanine ribonucleotide biosynthesis, IMP => GDP,GTP (M00050)
- Deoxyribonucleotide biosynthesis, ADP/GDP/CDP/UDP => dATP/dGTP/dCTP/dUTP (M00053)
- PRPP biosynthesis, ribose-5P => PRPP (M00005)

Related pathways
- Pentose phosphate pathway; Arginine biosynthesis; Alanine, aspartate and glutamate metabolism; Glycine, serine and threonine metabolism; Histidine metabolism; Glyoxylate and dicarboxylate metabolism; Thiamine metabolism; Riboflavin metabolism; Folate biosynthesis
